EMBL GEMs Legionella massiliensis LegA: Inorganic Ion Transport and Metabolism
Organism: Legionella massiliensis LegA
29 reactions and 14 genes.
The model file names no subsystems; reactions are grouped by the subsystem or pathway that their identifiers have in BiGG, VMH, KEGG or MetaCyc, so a group may be only a fragment of its pathway.

1. Arsenate reductase (ASR), EC 1.20.4.1
   Arsenate + 2 Reduced glutathione -> Arsenite + Oxidized glutathione + H2O  (cytosol)
   Genes: WP_043872420.1

2. Calcium / sodium antiporter (1:1) (CAt6pp)
   Calcium [cytosol] + Sodium [periplasm] <-> Sodium [cytosol] + Calcium [periplasm]
   Genes: WP_043874666.1

3. Chloride transport out via proton antiport (2:1) (periplasm) (CLt3_2pp)
   H+ [cytosol] + 2 Chloride [periplasm] -> 2 Chloride [cytosol] + H+ [periplasm]
   Genes: WP_044012220.1

4. Copper transport in via permease (no H+) (CU2tpp)
   Cu2+ [periplasm] -> Cu2+ [cytosol]

5. Iron (II) transport via ABC system (periplasm) (FE2abcpp)
   ATP [cytosol] + H2O [cytosol] + Fe2+ [periplasm] -> ADP [cytosol] + Fe2+ [cytosol] + H+ [cytosol] + Phosphate [cytosol]
   Genes: WP_043872531.1

6. Fe-enterobactin transport via ABC system (periplasm) (FEENTERabcpp), EC 3.6.3.34
   ATP [cytosol] + H2O [cytosol] + Fe-enterobactin [periplasm] -> ADP [cytosol] + Fe-enterobactin [cytosol] + H+ [cytosol] + Phosphate [cytosol]

7. Enterochelin Esterase (Fe containing) (ENTERES2)
   Fe-enterobactin + 3 H2O -> 3 2,3-dihydroxybenzoylserine + Fe3+ + 3 H+  (cytosol)

8. Fe-enterobactin reduction (Fe(III)-unloading) (FEENTERR2)
   2 Fe-enterobactin + Reduced FMN -> 2 Enterochelin + 2 Fe2+ + FMN + 2 H+  (cytosol)

9. Glycosyl transferase (ENTERGLCT1)
   Enterochelin + UDPglucose -> H+ + UDP + Enterobactin monoglycosylated  (cytosol)

10. Glycosyl transferase (ENTERGLCT2)
   UDPglucose + Enterobactin monoglycosylated -> H+ + UDP + Salmochelin-S4  (cytosol)

11. Magnesium (+2) transport in via diffusion (MG2tpp)
   Magnesium [periplasm] -> Magnesium [cytosol]
   Genes: WP_052403253.1

12. Manganese (Mn+2) transport out via proton antiport (periplasm) (MN2t3pp)
   Mn2+ [cytosol] + H+ [periplasm] -> H+ [cytosol] + Mn2+ [periplasm]
   Genes: WP_044012622.1

13. Sodium transport out via proton antiport (cytoplasm to periplasm) (NAt3pp)
   Sodium [cytosol] + H+ [periplasm] -> H+ [cytosol] + Sodium [periplasm]
   Genes: WP_044011781.1 or WP_044012050.1

14. Ammonia reversible transport (periplasm) (NH4tpp)
   Ammonium [periplasm] <-> Ammonium [cytosol]
   Genes: none (spontaneous)

15. Nitrate transport in via nitrite antiport (periplasm) (NO3t7pp)
   Nitrite [cytosol] + Nitrate [periplasm] -> Nitrate [cytosol] + Nitrite [periplasm]

16. NO transport (diffusion) (NOtpp)
   Nitric oxide [periplasm] <-> Nitric oxide [cytosol]
   Genes: none (spontaneous)

17. Phosphate reversible transport via symport (periplasm) (PIt2rpp)
   H+ [periplasm] + Phosphate [periplasm] <-> H+ [cytosol] + Phosphate [cytosol]
   Genes: WP_043872740.1

18. Salmochelin S4 transport secretion periplasm (SALCHS4tex)
   H+ [periplasm] + Salmochelin-S4 [periplasm] -> H+ [cytosol] + Salmochelin-S4 [extracellular space]

19. Sulfate transport in via proton symport (periplasm to cytoplasm) (SO4t2pp)
   H+ [periplasm] + Sulfate [periplasm] -> H+ [cytosol] + Sulfate [cytosol]

20. Cadmium (Cd+2) transport out via proton antiport (periplasm) (CD2t3pp)
   Cadmium [cytosol] + H+ [periplasm] -> H+ [cytosol] + Cadmium [periplasm]
   Genes: WP_044012622.1

21. Cadmium (+2) transport in via permease (no H+) (CD2tpp)
   Cadmium [periplasm] -> Cadmium [cytosol]

22. Cobalt (Co+2) transport out via proton antiport (periplasm) (COBALT2t3pp)
   Co2+ [cytosol] + H+ [periplasm] -> H+ [cytosol] + Co2+ [periplasm]
   Genes: WP_044012622.1

23. Cobalt transport in via permease (no H+) (COBALT2tpp)
   Co2+ [periplasm] -> Co2+ [cytosol]
   Genes: WP_052403253.1

24. Potassium transport in via proton symport (periplasm) (Kt2pp)
   H+ [periplasm] + Potassium [periplasm] -> H+ [cytosol] + Potassium [cytosol]
   Genes: WP_043874474.1 or WP_081935069.1 or (WP_043874474.1 and WP_043874475.1)

25. Potassium transport out via proton antiport (periplasm) (Kt3pp)
   Potassium [cytosol] + H+ [periplasm] -> H+ [cytosol] + Potassium [periplasm]
   Genes: WP_043872544.1 or WP_044011781.1 or WP_044012299.1

26. Nickle (Ni+2) transport out via proton antiport (periplasm) (NI2t3pp)
   Nickel [cytosol] + H+ [periplasm] -> H+ [cytosol] + Nickel [periplasm]
   Genes: WP_044012622.1

27. Nickel (+2) transport in via permease (no H+) (NI2tpp)
   Nickel [periplasm] -> Nickel [cytosol]
   Genes: WP_052403253.1

28. Zinc (Zn+2) transport out via proton antiport (periplasm) (ZN2t3pp)
   Zinc [cytosol] + H+ [periplasm] -> H+ [cytosol] + Zinc [periplasm]
   Genes: WP_044012622.1

29. Zinc transport in via permease (no H+) (ZN2tpp)
   Zinc [periplasm] -> Zinc [cytosol]

Genes: WP_043872420.1, WP_043874666.1, WP_044012622.1, WP_044012220.1, WP_052403253.1, WP_043872531.1, WP_043874474.1, WP_081935069.1, WP_043874475.1, WP_043872544.1, WP_044011781.1, WP_044012299.1, WP_044012050.1, WP_043872740.1